# RNA processing > organelle machinery > RNA homeostasis > plastidial mRNA stabilisation > mRNA chaperone (RLSB/BSF)

Organism: Chenopodium quinoa
Source: MapMan bin assignment (MapMan store resource 546)

Genes assigned to this bin (3):
- aur62007692-ra
- aur62007694-ra
- aur62013449-ra

Identifier: 16.6.3.3.10
Parent bin: RNA processing > organelle machinery > RNA homeostasis > plastidial mRNA stabilisation
